Chromatin organisation > post-translational histone modification > histone acetylation > NuA4 histone acetyltransferase complex > module shared with NuA4/SWR1 complexes > recruitment factor component SWC4
Manihot esculenta, MapMan bin assignment (MapMan store resource 540)

Identifier: 12.3.2.1.5.3
Parent bin: Chromatin organisation > post-translational histone modification > histone acetylation > NuA4 histone acetyltransferase complex > module shared with NuA4/SWR1 complexes

Genes assigned to this bin (1):
- LOC110616262 (SWR1-complex protein 4)
